Coenzyme metabolism > thiamine pyrophosphate biosynthesis > hydroxymethylpyrimidine diphosphate biosynthesis > bifunctional hydroxymethylpyrimidine kinase and thiamine-phosphate diphosphorylase (Th1)
Acer truncatum, MapMan bin assignment (PLAZA 5.0)

Identifier: 7.2.1.2
Parent bin: Coenzyme metabolism > thiamine pyrophosphate biosynthesis > hydroxymethylpyrimidine diphosphate biosynthesis

Genes assigned to this bin (2):
- Atru.BG.35.p
- Atru.chr6.551
